Francisella tularensis subsp. mediasiatica 2023 Sample 543
==========================================================

Carbohydrate-active enzymes of this genome, by CAZy family (locus or protein name [GenBank protein]).
Taxonomy ID: 135248
Lineage: cellular organisms; Bacteria; Pseudomonadati; Pseudomonadota; Gammaproteobacteria; Thiotrichales; Francisellaceae; Francisella; Francisella tularensis
Glycoside Hydrolases (GH) in 24 proteins; GlycosylTransferases (GT) in 19 proteins; Carbohydrate Esterases (CE) in 2 proteins; Carbohydrate-Binding Modules (CBM) in 7 proteins

GH3 (2): Q1G99_08445 [WKL80474.1]; Q1G99_06210 [WKL80122.1]
GH18 (2): Q1G99_01035 [WKL80865.1]; Q1G99_01855 (fragment) [WKL80995.1]
GH18+CBM5+CBM5 (1): Q1G99_02605 [WKL81123.1]
GH20 (1): Q1G99_05015 (fragment) [WKL79926.1]
GH23 (1): Q1G99_04335 [WKL81398.1]
GH31 (3): Q1G99_06405 (fragment) [WKL80154.1]; Q1G99_06410 (fragment) [WKL80155.1]; Q1G99_06400 (fragment) [WKL80153.1]
GH32 (1): Q1G99_00605 [WKL80789.1]
GH33 (1): Q1G99_04330 [WKL81397.1]
GH37 (3): Q1G99_04900 (fragment) [WKL79907.1]; Q1G99_04890 (fragment) [WKL81484.1]; Q1G99_04895 (fragment) [WKL81485.1]
GH42 (1): Q1G99_04485 (fragment) [WKL81421.1]
GH73 (1): Q1G99_06520 [WKL80175.1]
GH77 (1): Q1G99_04435 (MalQ) [WKL81481.1]
GH102 (1): Q1G99_07195 [WKL80283.1]
GHnc (1): Q1G99_06365 [WKL80147.1]
GT2 (5): Q1G99_08760 [WKL80524.1]; Q1G99_02080 [WKL81032.1]; Q1G99_02185 [WKL81045.1]; Q1G99_07065 [WKL80262.1]; Q1G99_01735 [WKL80976.1]
GT4 (6): Q1G99_08715 [WKL80516.1]; Q1G99_07060 [WKL80261.1]; Q1G99_06080 [WKL80099.1]; Q1G99_00730 (fragment) [WKL80812.1]; Q1G99_08735 [WKL80519.1]; Q1G99_07095 [WKL80267.1]
GT5 (1): Q1G99_04425 (GlgA) [WKL81413.1]
GT8 (1): Q1G99_06070 [WKL80097.1]
GT19 (1): Q1G99_08460 (LpxB) [WKL80477.1]
GT28 (1): Q1G99_06975 (MurG) [WKL80249.1]
GT30 (1): Q1G99_08420 (WaaA) [WKL80470.1]
GT35 (1): Q1G99_04430 [WKL81414.1]
GT119 (1): Q1G99_02175 (FtsW) [WKL81044.1]
GT121 (1): Q1G99_06065 [WKL80096.1]
CE9 (1): Q1G99_05815 (NagA) [WKL80057.1]
CE11 (1): Q1G99_09640 (LpxC) [WKL80670.1]
CBM5+CBM5+GH18 (1): Q1G99_01860 (fragment) [WKL80996.1]
CBM48+GH13 (2): Q1G99_04405 (PulA) [WKL81409.1]; Q1G99_04410 (GlgB) [WKL81410.1]
CBM73+CBM5 (1): Q1G99_08505 (fragment) [WKL80486.1]
CBM73+GH18 (1): Q1G99_00185 [WKL80730.1]